Protein glycosylation in Bradyrhizobium rifense

Class: Protein modification. Proteins placed by automatic annotation (unreviewed entries).

Other members. Genes: FXB40_41695 (A0A5D3KBQ2), FXB40_22250 (A0A5D3KFR9)
